Isoprenoid biosynthesis in Pseudosulfitobacter pseudonitzschiae SMR1

Genome GCF_002222635.1 (Alphaproteobacteria); 9 of 18 orthologous groups present.

- GlpA, Glycerol-3-phosphate dehydrogenase (COG0578; EC 1.1.5.3): SULPSESMR1_RS03730 (WP_089419611.1, 576 aa), SULPSESMR1_RS19920 (WP_089422822.1, 528 aa)
  a quinone + sn-glycerol 3-phosphate = dihydroxyacetone phosphate + a quinol
- GpsA, Glycerol-3-phosphate dehydrogenase (COG0240; EC 1.1.1.94): SULPSESMR1_RS15925 (WP_089421755.1, 320 aa)
  (1) sn-glycerol 3-phosphate + NAD(+) = dihydroxyacetone phosphate + NADH + H(+). (2) sn-glycerol 3-phosphate + NADP(+) = dihydroxyacetone phosphate + NADPH + H(+)
- HMG1, Hydroxymethylglutaryl-CoA reductase (COG1257; EC 1.1.1.34): SULPSESMR1_RS03505 (WP_089419580.1, 431 aa)
  (R)-mevalonate + 2 NADP(+) + CoA = (3S)-3-hydroxy-3-methylglutaryl-CoA + 2 NADPH + 2 H(+)
- LldD, Isopentenyl-diphosphate delta-isomerase (COG1304; EC 5.3.3.2): SULPSESMR1_RS11230 (WP_089420901.1, 390 aa)
  isopentenyl diphosphate = dimethylallyl diphosphate
- Dxr, 1-deoxy-D-xylulose 5-phosphate reductoisomerase (COG0743; EC 1.1.1.267): SULPSESMR1_RS08455 (WP_089420418.1, 392 aa)
  2-C-methyl-D-erythritol 4-phosphate + NADP(+) = 1-deoxy-D-xylulose 5-phosphate + NADPH + H(+)
- IspA, Geranylgeranyl pyrophosphate synthase (COG0142; EC 2.5.1.10): SULPSESMR1_RS12070 (WP_089421051.1, 333 aa), SULPSESMR1_RS14960 (WP_089421556.1, 286 aa)
  isopentenyl diphosphate + (2E)-geranyl diphosphate = (2E,6E)-farnesyl diphosphate + diphosphate
- IspE, 4-diphosphocytidyl-2-C-methyl-D-erythritol 2-phosphate synthase (COG1947; EC 2.7.1.148): SULPSESMR1_RS12075 (WP_089422303.1, 288 aa)
  4-CDP-2-C-methyl-D-erythritol + ATP = 4-CDP-2-C-methyl-D-erythritol 2-phosphate + ADP + H(+)
- IspG, 4-hydroxy-3-methylbut-2-enyl diphosphate synthase IspG/GcpE (COG0821; EC 1.17.7.1;EC 1.17.7.3): SULPSESMR1_RS06095 (WP_089420012.1, 374 aa)
  (2E)-4-hydroxy-3-methylbut-2-enyl diphosphate + 2 oxidized [2Fe-2S]-[ferredoxin] + H2O = 2-C-methyl-D-erythritol 2,4-cyclic diphosphate + 2 reduced [2Fe-2S]-[ferredoxin] + H(+); (2E)-4-hydroxy-3-methylbut-2-enyl diphosphate + oxidized [flavodoxin] + H2O + 2 H(+) = 2-C-methyl-D-erythritol 2,4-cyclic diphosphate + reduced [flavodoxin]
- IspH, 4-Hydroxy-3-methylbut-2-enyl diphosphate reductase IspH (COG0761; EC 1.17.7.4): SULPSESMR1_RS13240 (WP_089421246.1, 317 aa)
  (1) isopentenyl diphosphate + 2 oxidized [2Fe-2S]-[ferredoxin] + H2O = (2E)-4-hydroxy-3-methylbut-2-enyl diphosphate + 2 reduced [2Fe-2S]-[ferredoxin] + 2 H(+). (2) dimethylallyl diphosphate + 2 oxidized [2Fe-2S]-[ferredoxin] + H2O = (2E)-4-hydroxy-3-methylbut-2-enyl diphosphate + 2 reduced [2Fe-2S]-[ferredoxin] + 2 H(+)
Not found in this genome: DAK1 (COG2376), GldA (COG0371), PksG (COG3425), ERG12 (COG1577), ERG8 (COG3890), MVD1 (COG3407), Idi (COG1443), IspD (COG1211), IspF (COG0245)
